A KEGG organism pathway
Organism: Herbiconiux salviae (Prokaryotes > Bacteria > Actinomycetota > Herbiconiux)
The steps and any description are KEGG's general ones. This genome's genes are matched to them by orthology.

[Reactions]
  UDP-N-acetyl-alpha-D-glucosamine => UDP-N-acetyl-3-(1-carboxyvinyl)-D-glucosamine. Phosphoenolpyruvate + UDP-N-acetyl-alpha-D-glucosamine <=> UDP-N-acetyl-3-(1-carboxyvinyl)-D-glucosamine + Orthophosphate (R00660, EC 2.5.1.7). Catalysed by UDP-N-acetylglucosamine 1-carboxyvinyltransferase: murA (HL652_10925).
  UDP-N-acetyl-3-(1-carboxyvinyl)-D-glucosamine => UDP-N-acetylmuramate. UDP-N-acetylmuramate + NAD+ <=> UDP-N-acetyl-3-(1-carboxyvinyl)-D-glucosamine + NADH + H+ (R03191, EC 1.3.1.98). Catalysed by UDP-N-acetylmuramate dehydrogenase: HL652_14485.
  UDP-N-acetylmuramate => UDP-N-acetylmuramoyl-L-alanine. ATP + UDP-N-acetylmuramate + L-Alanine <=> ADP + Orthophosphate + UDP-N-acetylmuramoyl-L-alanine (R03193, EC 6.3.2.8). Catalysed by UDP-N-acetylmuramate--alanine ligase: murC (HL652_06625).
  UDP-N-acetylmuramoyl-L-alanine => UDP-N-acetylmuramoyl-L-alanyl-D-glutamate. ATP + UDP-N-acetylmuramoyl-L-alanine + D-Glutamate <=> ADP + Orthophosphate + UDP-N-acetylmuramoyl-L-alanyl-D-glutamate (R02783, EC 6.3.2.9). Catalysed by UDP-N-acetylmuramoylalanine--D-glutamate ligase: HL652_06610.
  UDP-N-acetylmuramoyl-L-alanyl-gamma-D-glutamyl-L-lysine + D-Alanyl-D-alanine => UDPMurNAc(oyl-L-Ala-D-gamma-Glu-L-Lys-D-Ala-D-Ala). ATP + UDP-N-acetylmuramoyl-L-alanyl-gamma-D-glutamyl-L-lysine + D-Alanyl-D-alanine <=> ADP + Orthophosphate + UDPMurNAc(oyl-L-Ala-D-gamma-Glu-L-Lys-D-Ala-D-Ala) (R04573, EC 6.3.2.10). Catalysed by UDP-N-acetylmuramoyl-tripeptide--D-alanyl-D-alanine ligase: HL652_06600.
  UDPMurNAc(oyl-L-Ala-D-gamma-Glu-L-Lys-D-Ala-D-Ala) + di-trans,poly-cis-Undecaprenyl phosphate => MurAc(oyl-L-Ala-D-gamma-Glu-L-Lys-D-Ala-D-Ala)-diphospho-undecaprenol. UDPMurNAc(oyl-L-Ala-D-gamma-Glu-L-Lys-D-Ala-D-Ala) + di-trans,poly-cis-Undecaprenyl phosphate <=> UMP + MurAc(oyl-L-Ala-D-gamma-Glu-L-Lys-D-Ala-D-Ala)-diphospho-undecaprenol (R05629, EC 2.7.8.13). Catalysed by phospho-N-acetylmuramoyl-pentapeptide-transferase: HL652_06605.
  MurAc(oyl-L-Ala-D-gamma-Glu-L-Lys-D-Ala-D-Ala)-diphospho-undecaprenol => Undecaprenyl-diphospho-N-acetylmuramoyl-(N-acetylglucosamine)-L-alanyl-gamma-D-glutamyl-L-lysyl-D-alanyl-D-alanine. MurAc(oyl-L-Ala-D-gamma-Glu-L-Lys-D-Ala-D-Ala)-diphospho-undecaprenol + UDP-N-acetyl-alpha-D-glucosamine <=> Undecaprenyl-diphospho-N-acetylmuramoyl-(N-acetylglucosamine)-L-alanyl-gamma-D-glutamyl-L-lysyl-D-alanyl-D-alanine + UDP (R05662, EC 2.4.1.227). Catalysed by UDP-N-acetylglucosamine--N-acetylmuramyl-(pentapeptide) pyrophosphoryl-undecaprenol N-acetylglucosamine transferase: HL652_06620.
  Undecaprenyl-diphospho-N-acetylmuramoyl-(N-acetylglucosamine)-L-alanyl-gamma-D-glutamyl-L-lysyl-D-alanyl-D-alanine => Undecaprenyl-diphospho-N-acetylmuramoyl-(N-acetylglucosamine)-L-alanyl-D-isoglutaminyl-L-lysyl-D-alanyl-D-alanine. ATP + Undecaprenyl-diphospho-N-acetylmuramoyl-(N-acetylglucosamine)-L-alanyl-gamma-D-glutamyl-L-lysyl-D-alanyl-D-alanine + Ammonia <=> ADP + Orthophosphate + Undecaprenyl-diphospho-N-acetylmuramoyl-(N-acetylglucosamine)-L-alanyl-D-isoglutaminyl-L-lysyl-D-alanyl-D-alanine (R05030, EC 6.3.5.13). Catalysed by lipid II isoglutaminyl synthase (glutamine-hydrolysing): HL652_08470.
  UDP-N-acetylmuramoyl-L-alanyl-D-glutamate => UDP-N-acetylmuramoyl-L-alanyl-gamma-D-glutamyl-meso-2,6-diaminopimelate. ATP + UDP-N-acetylmuramoyl-L-alanyl-D-glutamate + meso-2,6-Diaminoheptanedioate <=> ADP + Orthophosphate + UDP-N-acetylmuramoyl-L-alanyl-gamma-D-glutamyl-meso-2,6-diaminopimelate (R02788, EC 6.3.2.13). Catalysed by UDP-N-acetylmuramoyl-L-alanyl-D-glutamate--2,6-diaminopimelate ligase: HL652_06595.
  UDP-N-acetylmuramoyl-L-alanyl-gamma-D-glutamyl-meso-2,6-diaminopimelate + D-Alanyl-D-alanine => UDP-N-acetylmuramoyl-L-alanyl-D-glutamyl-6-carboxy-L-lysyl-D-alanyl-D-alanine. ATP + UDP-N-acetylmuramoyl-L-alanyl-gamma-D-glutamyl-meso-2,6-diaminopimelate + D-Alanyl-D-alanine <=> ADP + Orthophosphate + UDP-N-acetylmuramoyl-L-alanyl-D-glutamyl-6-carboxy-L-lysyl-D-alanyl-D-alanine (R04617, EC 6.3.2.10). Catalysed by UDP-N-acetylmuramoyl-tripeptide--D-alanyl-D-alanine ligase: HL652_06600.
  UDP-N-acetylmuramoyl-L-alanyl-D-glutamyl-6-carboxy-L-lysyl-D-alanyl-D-alanine + di-trans,poly-cis-Undecaprenyl phosphate => Undecaprenyl-diphospho-N-acetylmuramoyl-L-alanyl-D-glutamyl-meso-2,6-diaminopimeloyl-D-alanyl-D-alanine. UDP-N-acetylmuramoyl-L-alanyl-D-glutamyl-6-carboxy-L-lysyl-D-alanyl-D-alanine + di-trans,poly-cis-Undecaprenyl phosphate <=> UMP + Undecaprenyl-diphospho-N-acetylmuramoyl-L-alanyl-D-glutamyl-meso-2,6-diaminopimeloyl-D-alanyl-D-alanine (R05630, EC 2.7.8.13). Catalysed by phospho-N-acetylmuramoyl-pentapeptide-transferase: HL652_06605.
  Undecaprenyl-diphospho-N-acetylmuramoyl-L-alanyl-D-glutamyl-meso-2,6-diaminopimeloyl-D-alanyl-D-alanine => Undecaprenyl-diphospho-N-acetylmuramoyl-(N-acetylglucosamine)-L-alanyl-D-glutamyl-meso-2,6-diaminopimeloyl-D-alanyl-D-alanine. Undecaprenyl-diphospho-N-acetylmuramoyl-L-alanyl-D-glutamyl-meso-2,6-diaminopimeloyl-D-alanyl-D-alanine + UDP-N-acetyl-alpha-D-glucosamine <=> Undecaprenyl-diphospho-N-acetylmuramoyl-(N-acetylglucosamine)-L-alanyl-D-glutamyl-meso-2,6-diaminopimeloyl-D-alanyl-D-alanine + UDP (R05032, EC 2.4.1.227). Catalysed by UDP-N-acetylglucosamine--N-acetylmuramyl-(pentapeptide) pyrophosphoryl-undecaprenol N-acetylglucosamine transferase: HL652_06620.
  UDP-N-acetyl-3-(1-carboxyvinyl)-D-glucosamine => UDP-N-acetylmuramate. UDP-N-acetylmuramate + NADP+ <=> UDP-N-acetyl-3-(1-carboxyvinyl)-D-glucosamine + NADPH + H+ (R03192, EC 1.3.1.98). Catalysed by UDP-N-acetylmuramate dehydrogenase: HL652_14485.
  D-Alanine <=> D-Alanyl-D-alanine. ATP + 2 D-Alanine <=> ADP + Orthophosphate + D-Alanyl-D-alanine (R01150, EC 6.3.2.4). Catalysed by D-alanine-D-alanine ligase: HL652_07255, HL652_10910, HL652_18815.
  trans,trans-Farnesyl diphosphate => di-trans,poly-cis-Undecaprenyl diphosphate. trans,trans-Farnesyl diphosphate + 8 Isopentenyl diphosphate <=> di-trans,poly-cis-Undecaprenyl diphosphate + 8 Diphosphate (R06447, EC 2.5.1.31). Catalysed by undecaprenyl diphosphate synthase: HL652_08755.
  di-trans,poly-cis-Undecaprenyl diphosphate => di-trans,poly-cis-Undecaprenyl phosphate. di-trans,poly-cis-Undecaprenyl diphosphate + H2O <=> di-trans,poly-cis-Undecaprenyl phosphate + Orthophosphate (R05627, EC 3.6.1.27). Catalysed by undecaprenyl-diphosphatase: HL652_07660.

[Other genes on the map]
  HL652_06590: penicillin-binding protein 2 [K03587; EC 3.4.16.4]
  HL652_18955: penicillin-binding protein 2 [K05364]
  HL652_04165: hypothetical protein [K07258; EC 3.4.16.4]
  HL652_07705: D-alanyl-D-alanine carboxypeptidase [K07258; EC 3.4.16.4]
  dacB (HL652_06930): D-alanyl-D-alanine carboxypeptidase/D-alanyl-D-alanine-endopeptidase [K07259; EC 3.4.16.4, 3.4.21.-]
  dacB (HL652_13330): D-alanyl-D-alanine carboxypeptidase/D-alanyl-D-alanine-endopeptidase [K07259; EC 3.4.16.4, 3.4.21.-]
  HL652_07240: hypothetical protein [K07260; EC 3.4.17.14]
  HL652_19500: M15 family metallopeptidase [K07260; EC 3.4.17.14]

Name of this pathway: Peptidoglycan biosynthesis - Herbiconiux salviae
KEGG pathway hea00550
Class: Metabolism > Glycan biosynthesis and metabolism
